Organism: Lolium perenne
Source: MapMan bin assignment (PLAZA 5.0)

Genes assigned to this bin (1):
- V3.Lp_chr7_0.1G4698

MapMan bin: Redox homeostasis > enzymatic reactive oxygen scavenging > superoxide dismutase activities > copper/zinc superoxide dismutase (CSD)
Identifier: 10.2.1.3
Parent bin: Redox homeostasis > enzymatic reactive oxygen scavenging > superoxide dismutase activities
